Organism: Comamonas testosteroni. Proteins placed by automatic annotation (unreviewed entries).

Member: D-alanine--D-alanine ligase (EC 6.3.2.4). Genes: ddl (DZC30_06495, A0A373FP47), ddlB (NCTC10698_04562, A0A8B4S817)
  2 D-alanine + ATP = D-alanyl-D-alanine + ADP + phosphate + H(+) [RHEA:11224]
Member: UDP-N-acetylmuramate dehydrogenase (EC 1.3.1.98). Genes: murB (DZC30_14520, A0A373FHM9), murB (NCTC10698_02189, A0A8B4S2A1)
  UDP-N-acetyl-alpha-D-muramate + NADP(+) = UDP-N-acetyl-3-O-(1-carboxyvinyl)-alpha-D-glucosamine + NADPH + H(+) [RHEA:12248]
Member: glutamate racemase (EC 5.1.1.3). Genes: murI (DZC30_11100, A0A373FN06), murI (NCTC10698_01720, A0A8B4S1L9)
  L-glutamate = D-glutamate [RHEA:12813]
Member: UDP-N-acetylmuramoyl-L-alanine--D-glutamate ligase (EC 6.3.2.9). Genes: murD (DZC30_06475, A0A373FP55), murD (NCTC10698_04566, A0A8B4SB27)
  UDP-N-acetyl-alpha-D-muramoyl-L-alanine + D-glutamate + ATP = UDP-N-acetyl-alpha-D-muramoyl-L-alanyl-D-glutamate + ADP + phosphate + H(+) [RHEA:16429]
Member: UDP-N-acetylglucosamine 1-carboxyvinyltransferase (EC 2.5.1.7). Genes: murA (DZC30_18270, A0A373FBS5), murA (NCTC10698_01014, A0A8B4S1F0)
  phosphoenolpyruvate + UDP-N-acetyl-alpha-D-glucosamine = UDP-N-acetyl-3-O-(1-carboxyvinyl)-alpha-D-glucosamine + phosphate [RHEA:18681]
Member: UDP-N-acetylmuramate--L-alanine ligase (EC 6.3.2.8). Genes: murC (DZC30_06490, A0A373FRB1), murC (NCTC10698_04563, A0A8B4SBH6)
  UDP-N-acetyl-alpha-D-muramate + L-alanine + ATP = UDP-N-acetyl-alpha-D-muramoyl-L-alanine + ADP + phosphate + H(+) [RHEA:23372]
Member: UDP-N-acetylmuramoyl-L-alanyl-D-glutamate--2,6-diaminopimelate ligase (EC 6.3.2.13). Genes: murE (DZC30_06460, A0A373FP34), murE (NCTC10698_04569, A0A8B4S9T5)
  UDP-N-acetyl-alpha-D-muramoyl-L-alanyl-D-glutamate + meso-2,6-diaminopimelate + ATP = UDP-N-acetyl-alpha-D-muramoyl-L-alanyl-gamma-D-glutamyl-meso-2,6-diaminopimelate + ADP + phosphate + H(+) [RHEA:23676]
Member: peptidoglycan glycosyltransferase (EC 2.4.99.28). Genes: mrdB (NCTC10698_04548, A0A1Y1J149), DZC30_18110 (A0A373FBS7), DZC30_12285 (A0A373FL55), rodA (DZC30_06555, A0A373FP61), mtgA (DZC30_06530, A0A373FP71), ftsW (DZC30_06480, A0A373FPU2), pbpC (DZC30_03160, A0A373FRP1), mrcA_2 (NCTC10698_00973, A0A8B4RZG5), pbpD (NCTC10698_01262, A0A8B4S070), mrcA_1 (NCTC10698_00652, A0A8B4S0J3), ftsW (NCTC10698_04565, A0A8B4S916), mrcA_3 (NCTC10698_04553, A0A8B4SBG6)
  [GlcNAc-(1->4)-Mur2Ac(oyl-L-Ala-gamma-D-Glu-L-Lys-D-Ala-D-Ala)](n)-di-trans,octa-cis-undecaprenyl diphosphate + beta-D-GlcNAc-(1->4)-Mur2Ac(oyl-L-Ala-gamma-D-Glu-L-Lys-D-Ala-D-Ala)-di-trans,octa-cis-undecaprenyl diphosphate = [GlcNAc-(1->4)-Mur2Ac(oyl-L-Ala-gamma-D-Glu-L-Lys-D-Ala-D-Ala)](n+1)-di-trans,octa-cis-undecaprenyl diphosphate + di-trans,octa-cis-undecaprenyl diphosphate + H(+) [RHEA:23708]
Member: UDP-N-acetylmuramoyl-tripeptide--D-alanyl-D-alanine ligase (EC 6.3.2.10). Genes: murF (DZC30_06465, A0A373FP22), murF (NCTC10698_04568, A0A8B4SBC2)
  D-alanyl-D-alanine + UDP-N-acetyl-alpha-D-muramoyl-L-alanyl-gamma-D-glutamyl-meso-2,6-diaminopimelate + ATP = UDP-N-acetyl-alpha-D-muramoyl-L-alanyl-gamma-D-glutamyl-meso-2,6-diaminopimeloyl-D-alanyl-D-alanine + ADP + phosphate + H(+) [RHEA:28374]
Member: phospho-N-acetylmuramoyl-pentapeptide-transferase (EC 2.7.8.13). Genes: mraY (NCTC10698_04567, A0A096F9P0), mraY (DZC30_06470, A0A373FQX9)
  UDP-N-acetyl-alpha-D-muramoyl-L-alanyl-gamma-D-glutamyl-meso-2,6-diaminopimeloyl-D-alanyl-D-alanine + di-trans,octa-cis-undecaprenyl phosphate = di-trans,octa-cis-undecaprenyl diphospho-N-acetyl-alpha-D-muramoyl-L-alanyl-D-glutamyl-meso-2,6-diaminopimeloyl-D-alanyl-D-alanine + UMP [RHEA:28386]
Member: undecaprenyldiphospho-muramoylpentapeptide beta-N-acetylglucosaminyltransferase (EC 2.4.1.227). Genes: murG (DZC30_06485, A0A373FP27), murG (NCTC10698_04564, A0A8B4S9I6)
  di-trans,octa-cis-undecaprenyl diphospho-N-acetyl-alpha-D-muramoyl-L-alanyl-D-glutamyl-meso-2,6-diaminopimeloyl-D-alanyl-D-alanine + UDP-N-acetyl-alpha-D-glucosamine = di-trans,octa-cis-undecaprenyl diphospho-[N-acetyl-alpha-D-glucosaminyl-(1->4)]-N-acetyl-alpha-D-muramoyl-L-alanyl-D-glutamyl-meso-2,6-diaminopimeloyl-D-alanyl-D-alanine + UDP + H(+) [RHEA:31227]
Other members. Genes: DZC30_17610 (A0A373FD95), mrdA (DZC30_17525, A0A373FDM7), murJ (DZC30_05305, A0A373FPT7), ftsI (DZC30_06455, A0A373FQU6), dacC (NCTC10698_00235, A0A8B4RXH4), penA_2 (NCTC10698_04570, A0A8B4S749), murJ (NCTC10698_04070, A0A8B4S9D4)

Pathway: peptidoglycan biosynthesis (cell wall biogenesis) in Comamonas testosteroni.
